Pathway: Taurine and hypotaurine metabolism - Mycobacteroides stephanolepidis
KEGG pathway mste00430
Organism: Mycobacteroides stephanolepidis (Prokaryotes > Bacteria > Actinomycetota > Mycobacteroides)
Projected from a reference pathway through KEGG orthologs, so not all of it need apply to this organism.
Class: Metabolism > Metabolism of other amino acids

[Phosphate acetyltransferase-acetate kinase pathway, acetyl-CoA => acetate (module M00579, complete in this genome)]
1) Acetyl-CoA <=> Acetyl phosphate. Acetyl-CoA + Orthophosphate <=> CoA + Acetyl phosphate (R00230, EC 2.3.1.8). Catalysed by phosphate acetyltransferase: MSTE_04403.
2) Acetyl phosphate <=> Acetate. ATP + Acetate <=> ADP + Acetyl phosphate (R00315, EC 2.7.2.1). Catalysed by acetate kinase: ackA (MSTE_04402).

[Further reactions]
* L-Cysteate => Taurine. L-Cysteate <=> Taurine + CO2 (R01682, EC 4.1.1.15). Catalysed by glutamate decarboxylase: MSTE_03886.
* 2-Oxoglutarate + Taurine => L-Glutamate + Sulfoacetaldehyde. Taurine + 2-Oxoglutarate <=> Sulfoacetaldehyde + L-Glutamate (R01684, EC 2.6.1.55). Catalysed by taurine---2-oxoglutarate transaminase: MSTE_01703.
* L-Glutamate => 2-Oxoglutarate. L-Glutamate + NAD+ + H2O <=> 2-Oxoglutarate + Ammonia + NADH + H+ (R00243, EC 1.4.1.2). Catalysed by glutamate dehydrogenase: MSTE_01562.
* Taurine => 5-L-Glutamyl-taurine. (5-L-Glutamyl)-peptide + Taurine <=> Peptide + 5-L-Glutamyl-taurine (R01687, EC 2.3.2.2). Catalysed by gamma-glutamyltranspeptidase / glutathione hydrolase: MSTE_02736.
* L-Alanine <=> Pyruvate. L-Alanine + NAD+ + H2O <=> Pyruvate + Ammonia + NADH + H+ (R00396, EC 1.4.1.1). Catalysed by alanine dehydrogenase: MSTE_03080.
* 3-Sulfino-L-alanine => Hypotaurine. 3-Sulfino-L-alanine <=> Hypotaurine + CO2 (R02466, EC 4.1.1.15). Catalysed by glutamate decarboxylase: MSTE_03886.

[Modules complete in this genome]
* Phosphate acetyltransferase-acetate kinase pathway, acetyl-CoA => acetate (M00579)
